A KEGG organism pathway
Organism: Streptomyces globosus (Prokaryotes > Bacteria > Actinomycetota > Streptomyces)
Projected from a reference pathway through KEGG orthologs, so not all of it need apply to this organism.

## Interactions and regulation (reference wiring, genes placed by orthology)
- Key: -> activation, -| inhibition, => induced expression, =| repressed expression, --- binding, -+- dissociation, ..> indirect effect, -/- lost interaction, ... state change.
- ptsP -> C0216_07835 [ptsH] (phosphorylation)
- C0216_07835 [ptsH] -> C0216_20370 [crr]; C0216_26555 [nagE]/C0216_26560 [nagE]; C0216_28760 [scrA] (phosphorylation)
- C0216_20370 [crr] is linked to D-Glucose 6-phosphate (relation type not given)
- C0216_26555 [nagE]/C0216_26560 [nagE] is linked to N-Acetyl-D-glucosamine 6-phosphate (relation type not given)
- C0216_20370 [crr] is linked to Maltose 6'-phosphate/D-Glucose 6-phosphate (relation type not given)
- C0216_28760 [scrA] is linked to Sucrose 6-phosphate (relation type not given)
- C0216_20370 [crr] is linked to Arbutin 6-phosphate/Salicin 6-phosphate/6-Phospho-beta-D-glucosyl-(1,4)-D-glucose (relation type not given)
- C0216_20370 [crr] is linked to N-Acetylmuramic acid 6-phosphate (relation type not given)
- C0216_20370 [crr] is linked to alpha,alpha'-Trehalose 6-phosphate (relation type not given)
- D-Glucose is linked to C0216_20370 [crr] (relation type not given)
- N-Acetyl-D-glucosamine is linked to C0216_26555 [nagE]/C0216_26560 [nagE] (relation type not given)
- Maltose/D-Glucose is linked to C0216_20370 [crr] (relation type not given)
- Sucrose is linked to C0216_28760 [scrA] (relation type not given)
- Arbutin/Salicin/Cellobiose is linked to C0216_20370 [crr] (relation type not given)
- alpha,alpha-Trehalose is linked to C0216_20370 [crr] (relation type not given)
- N-Acetylmuramate is linked to C0216_20370 [crr] (relation type not given)

## Genes
- ptsP (C0216_20375): phosphoenolpyruvate--protein phosphotransferase [K08483; EC 2.7.3.9]
- C0216_07835: HPr family phosphocarrier protein [K02784]
- C0216_20370: PTS glucose transporter subunit IIA [K02777; EC 2.7.1.-]
- C0216_26555: PTS lactose transporter subunit IIC [K02804; EC 2.7.1.193]
- C0216_26560: PTS sugar transporter subunit IIA [K02804; EC 2.7.1.193]
- C0216_28760: PTS alpha-glucoside transporter subunit IIA [K02810; EC 2.7.1.211]

This pathway is Phosphotransferase system (PTS) - Streptomyces globosus.
KEGG pathway sgz02060
Class: Environmental Information Processing > Membrane transport
